Organism: Pseudoxanthobacter soli DSM 19599. Proteins placed by automatic annotation (unreviewed entries).

Sub-pathway: 5-aminolevulinate from glycine
Step 1 of 1: 5-aminolevulinate synthase (EC 2.3.1.37). Genes: SAMN02745172_03597 (A0A1M7ZPW3)
  succinyl-CoA + glycine + H(+) = 5-aminolevulinate + CO2 + CoA [RHEA:12921]

Sub-pathway: coproporphyrinogen-III from 5-aminolevulinate
Step 1 of 4: porphobilinogen synthase (EC 4.2.1.24). Genes: SAMN02745172_00231 (A0A1M7Z5V2)
  2 5-aminolevulinate = porphobilinogen + 2 H2O + H(+) [RHEA:24064]
Step 2 of 4: hydroxymethylbilane synthase (EC 2.5.1.61). Genes: hemC (SAMN02745172_01637, A0A1M7ZH76)
  4 porphobilinogen + H2O = hydroxymethylbilane + 4 NH4(+) [RHEA:13185]
Step 4 of 4: uroporphyrinogen decarboxylase (EC 4.1.1.37). Genes: hemE (SAMN02745172_01931, A0A1M7ZJB6)
  uroporphyrinogen III + 4 H(+) = coproporphyrinogen III + 4 CO2 [RHEA:19865]

Sub-pathway: protoporphyrinogen-IX from coproporphyrinogen-III (O2 route)
Step 1 of 1: coproporphyrinogen oxidase (EC 1.3.3.3). Genes: hemF (SAMN02745172_01270, A0A1M7ZDY7)
  coproporphyrinogen III + O2 + 2 H(+) = protoporphyrinogen IX + 2 CO2 + 2 H2O [RHEA:18257]

Sub-pathway: protoporphyrin-IX from protoporphyrinogen-IX
Step 1 of 1. Genes: SAMN02745172_01930 (A0A1M7ZJA0)
  protoporphyrinogen IX + 3 A = protoporphyrin IX + 3 AH2 [RHEA:62000]

Pathway: protoporphyrin-IX biosynthesis (porphyrin-containing compound metabolism) in Pseudoxanthobacter soli DSM 19599.
